Target: LOC134478826
Organism: Rattus norvegicus (translated from human by orthology)
Evidence: text mining, prediction, high-throughput screens or automatic expansion of pathway diagrams; not curated as such by hand
Identifier: D3Z901

Text-mined or predicted regulation:
1. Transcription factors without a cited paper, each regulates transcription of LOC134478826: A6IYS9, Nrif1, Setdb1 [ReMap, DoRothEA confidence D]; E2f4, Egr1, Ets1, Tfap2c [PAZAR, DoRothEA confidence D]; Six5 [ENCODE-proximal]